Terpenoid backbone biosynthesis in Magnetospira sp. QH-2
Subsystem of KBase model GCF_000968135.1, a genome-scale metabolic model of Magnetospira sp. QH-2. It holds 12 reactions and 6 genes.
The model file names no subsystems; reactions are grouped by the subsystem or pathway that their identifiers have in BiGG, VMH, KEGG or MetaCyc, so a group may be only a fragment of its pathway.

reaction | equation | compartment | EC | gene rule | PMID
dimethyallyl diphosphate:NADP+ oxidoreductase | NADPH + H+ + 1-Hydroxy-2-methyl-2-butenyl 4-diphosphate → H2O + NADP + DMAPP | cytosol | 1.17.1.2 | MGMAQ_RS07140 | -
Dimethylallyl-diphosphate:isopentenyl-diphosphate | Isopentenyldiphosphate + DMAPP → PPi + H+ + Geranyldiphosphate | cytosol | 2.5.1.1 | MGMAQ_RS10865 | -
Geranyl-diphosphate:isopentenyl-diphosphate geranyltrans-transferase | Isopentenyldiphosphate + Geranyldiphosphate → PPi + H+ + Farnesyldiphosphate | cytosol | 2.5.1.10 | MGMAQ_RS10865 | -
Undecaprenyl diphosphate synthase | 8 Isopentenyldiphosphate + Farnesyldiphosphate ⇌ 8 PPi + 8 H+ + Bactoprenyl diphosphate | cytosol | 2.5.1.31 | MGMAQ_RS10050 | -
(2E,6E)-farnesyl-diphosphate:isopentenyl-diphosphate farnesyltranstransferase (adding 3 isopentenyl units) | 3 Isopentenyldiphosphate + Farnesyldiphosphate → 3 PPi + 3 H+ + all-trans-Hexaprenyl diphosphate | cytosol | 2.5.1.83 | - | -
1-Deoxy-D-xylulose-5-phosphate isomeroreductase | NADP + 2-C-methyl-D-erythritol4-phosphate ⇌ NADPH + H+ + 1-deoxy-D-xylulose5-phosphate | cytosol | 1.1.1.267 | MGMAQ_RS10040 | -
1-hydroxy-2-methyl-2-(E)-butenyl 4-diphosphate reductase (dmpp) | NADH + H+ + 1-Hydroxy-2-methyl-2-butenyl 4-diphosphate → H2O + NAD + DMAPP | cytosol | 1.17.1.2 | MGMAQ_RS07140 | -
isopentenyl-diphosphate:NAD+ oxidoreductase | NADH + H+ + 1-Hydroxy-2-methyl-2-butenyl 4-diphosphate → H2O + NAD + Isopentenyldiphosphate | cytosol | 1.17.1.2 | MGMAQ_RS07140 | -
CTP: 2-C-Methyl-D-erythritol 4-phosphate cytidylyltransferase | CTP + 2-C-methyl-D-erythritol4-phosphate ⇌ PPi + 4--cytidine5-diphospho-2-C-methyl-D-erythritol | cytosol | 2.7.7.60 | MGMAQ_RS09145 | -
ATP:4-(Cytidine 5'-diphospho)-2-C-methyl-D-erythritol 2-phosphotransferase | ATP + 4--cytidine5-diphospho-2-C-methyl-D-erythritol ⇌ ADP + H+ + 2-phospho-4--cytidine5-diphospho-2-C-methyl-D-erythritol | cytosol | 2.7.1.148 | MGMAQ_RS16780 | -
2-Phospho-4-(cytidine 5'-diphospho)-2-C-methyl-D-erythritol CMP-lyase (cyclizing) | 2-phospho-4--cytidine5-diphospho-2-C-methyl-D-erythritol ⇌ CMP + 2-C-methyl-D-erythritol2-4-cyclodiphosphate | cytosol | 4.6.1.12 | MGMAQ_RS09145 | -
isopentenyl-diphosphate:NAD(P)+ oxidoreductase | NADPH + H+ + 1-Hydroxy-2-methyl-2-butenyl 4-diphosphate → H2O + NADP + Isopentenyldiphosphate | cytosol | 1.17.1.2 | MGMAQ_RS07140 | -